Organism: Nicotiana sylvestris
Source: PlantRegMap

Genes with the motif in their promoter (821):
LOC104217477, LOC104246736, LOC104210061, LOC104244777, LOC104237750, LOC104224122, LOC104246578, LOC104223585, LOC104236517, LOC104211018, LOC104222068, LOC104246111, LOC104234386, LOC104242213, LOC104226522, LOC104213568, LOC104243038, LOC104221490, LOC104223042, LOC104211124, LOC104244792, LOC104223749, LOC104230826, LOC104242454, LOC104214199,
LOC104248038, LOC104221099, LOC104221516, LOC104237439, LOC104219779, LOC104216612, LOC104226851, LOC104219261, LOC104222865, LOC104241484, LOC104230760, LOC104217657, LOC104234020, LOC104224107, LOC104229903, LOC104248776, LOC104234786, LOC104239283, LOC104226049, LOC104223702, LOC104215142, LOC104213138, LOC104240164, LOC104243885, LOC104226888,
LOC104219420, LOC104242182, LOC104232424, LOC104246252, LOC104227083, LOC104220652, LOC104242492, LOC104216905, LOC104231925, LOC104220066, LOC104230857, LOC104232863, LOC104244511, LOC104248303, LOC104212745, LOC104234274, LOC104223792, LOC104213610, LOC104244900, LOC104243558, LOC104217359, LOC104246238, LOC104224742, LOC104237409, LOC104217595,
LOC104229066, LOC104214868, LOC104226518, LOC104248022, LOC104246506, LOC104237163, LOC104215382, LOC104243716, LOC104237655, LOC104230466, LOC104237281, LOC104240053, LOC104234905, LOC104240945, LOC104249962, LOC104219825, LOC104248943, LOC104214238, LOC104228409, LOC104235534, LOC104217820, LOC104212667, LOC104226958, LOC104218135, LOC104213366,
LOC104218343, LOC104245332, LOC104249972, LOC104230296, LOC104226940, LOC104249064, LOC104225277, LOC104246595, LOC104213265, LOC104238444, LOC104216499, LOC104230818, LOC104241373, LOC104210987, LOC104242564, LOC104222779, LOC104232126, LOC104227576, LOC104239852, LOC104233948, LOC104228690, LOC104238966, LOC104245893, LOC104227899, LOC104221574,
LOC104212865, LOC104215074, LOC104236893, LOC104238876, LOC104220468, LOC104243889, LOC104232239, LOC104235385, LOC104225072, LOC104220159, LOC104235889, LOC104224802, LOC104231317, LOC104234727, LOC104248434, LOC104243203, LOC104211649, LOC104212520, LOC104235678, LOC104220028, LOC104227002, LOC104233108, LOC104242600, LOC104249367, LOC104231281,
LOC104229665, LOC104229274, LOC104247513, LOC104235376, LOC104228411, LOC104248343, LOC104218183, LOC104229849, LOC104211505, LOC104234860, LOC104246821, LOC104224447, LOC104245760, LOC104225855, LOC104221746, LOC104232976, LOC104229847, LOC104222133, LOC104216231, LOC104224217, LOC104227035, LOC104244341, LOC104221203, LOC104243527, LOC104234105,
LOC104241069, LOC104239716, LOC104228678, LOC104216742, LOC104214268, LOC104228836, LOC104212106, LOC104214830, LOC104246159, LOC104218065, LOC104233366, LOC104235693, LOC104243609, LOC104214125, LOC104242154, LOC104239013, LOC104213392, LOC104246083, LOC104239212, LOC104246502, LOC104230467, LOC104244328, LOC104217980, LOC104242228, LOC104223596,
LOC104244301, LOC104249214, LOC104241265, LOC104218928, LOC104227829, LOC104249451, LOC104221754, LOC104230097, LOC104248165, LOC104214874, LOC104245962, LOC104217895, LOC104247857, LOC104242681, LOC104233555, LOC104211533, LOC104224089, LOC104210765, LOC104234908, LOC104217945, LOC104247143, LOC104242975, LOC104210540, LOC104220746, LOC104224954,
LOC104235377, LOC104233733, LOC104233946, LOC104230009, LOC104239213, LOC104219408, LOC104233015, LOC104236259, LOC104211978, LOC104229450, LOC104215354, LOC104236447, LOC104249083, LOC104211641, LOC104223735, LOC104249325, LOC104225820, LOC104236734, LOC104237428, LOC104239768, LOC104229389, LOC104233658, LOC104219356, LOC104231792, LOC104213402,
LOC104220824, LOC104217583, LOC104248686, LOC104226479, LOC104234313, LOC104210761, LOC104213281, LOC104216485, LOC104236744, LOC104239436, LOC104236398, LOC104245871, LOC104225194, LOC104240846, LOC104245841, LOC104235260, LOC104244077, LOC104230791, LOC104223736, LOC104247320, LOC104226611, LOC104221011, LOC104226571, LOC104240929, LOC104209955,
LOC104230547, LOC104216108, LOC104249773, LOC104242455, LOC104212083, LOC104241290, LOC104231924, LOC104232921, LOC104214641, LOC104238434, LOC104241787, LOC104224025, LOC104247727, LOC104216939, LOC104240254, LOC104232974, LOC104227143, LOC104233489, LOC104219555, LOC104239563, LOC104218100, LOC104241611, LOC104211953, LOC104210089, LOC104232524,
LOC104211748, LOC104210577, LOC104215839, LOC104242312, LOC104214121, LOC104211233, LOC104227112, LOC104228511, LOC104236017, LOC104225091, LOC104238725, LOC104232367, LOC104223474, LOC104239600, LOC104247587, LOC104239919, LOC104212802, LOC104237821, LOC104240905, LOC104229124, LOC104223571, TRNAL-UAA, LOC104235589, LOC104245211, LOC104248057,
LOC104237186, LOC104248826, LOC104250201, LOC104213939, LOC104210993, LOC104241466, LOC104243124, LOC104217323, LOC104228947, LOC104230423, LOC104224015, LOC104241032, LOC104245613, LOC104224836, LOC104235550, LOC104232030, LOC104220998, LOC104248820, LOC104215715, LOC104226996, LOC104239295, LOC104213333, LOC104210274, LOC104221108, LOC104231737,
LOC104243152, LOC104245436, LOC104226067, LOC104211043, LOC104226746, LOC104235898, LOC104242339, LOC104248448, LOC104221154, LOC104230740, LOC104239764, LOC104236799, LOC104234609, LOC104232274, LOC104234290, LOC104224140, LOC104228428, LOC104223765, LOC104233569, TRNAP-AGG, LOC104223563, LOC104215769, LOC104238408, LOC104211280, LOC104230809,
LOC104244258, LOC104229916, LOC104222786, LOC104216717, LOC104219593, LOC104227443, LOC104244703, LOC104246987, LOC104240487, LOC104222416, LOC104213727, LOC104212954, LOC104220235, LOC104234461, LOC104244755, LOC104248373, LOC104235671, LOC104221469, LOC104211425, LOC104226358, LOC104243224, LOC104246517, LOC104240358, LOC104234587, LOC104235458,
LOC104243204, LOC104247812, LOC104242010, LOC104227902, LOC104210131, LOC104235004, LOC104215725, LOC104225049, LOC104216537, LOC104221365, LOC104228626, LOC104210282, LOC104212689, LOC104243796, LOC104211889, LOC104229279, LOC104211913, LOC104211304, LOC104221869, LOC104230431, LOC104233498, LOC104237070, LOC104225369, LOC104244567, LOC104243770,
LOC104243938, LOC104225775, LOC104238009, LOC104242612, LOC104235943, LOC104217147, LOC104246884, LOC104214095, LOC104225208, LOC104237272, LOC104228061, LOC104229691, LOC104225052, LOC104228636, LOC104230157, LOC104245602, LOC104239956, LOC104214431, LOC104240034, LOC104230917, LOC104219616, LOC104248771, LOC104246655, LOC104240532, LOC104232664,
LOC104215453, LOC104230436, LOC104223990, LOC104245676, LOC104231411, LOC104247843, LOC104224003, LOC104244935, LOC104234516, LOC104234357, LOC104229421, LOC104246518, LOC104239227, LOC104220453, LOC104235644, LOC104212263, LOC104226451, LOC104211702, LOC104211265, LOC104246216, LOC104214293, LOC104228643, LOC104239404, LOC104237502, LOC104232596,
LOC104222339, LOC104241819, LOC104232065, LOC104232571, LOC104219150, LOC104211245, TRNAL-UAG, LOC104234688, LOC104241401, LOC104222846, LOC104232603, LOC104247303, LOC104224867, LOC104216258, LOC104233703, LOC104234783, LOC104236847, LOC104237797, LOC104212300, LOC104220742, LOC104247757, LOC104221684, LOC104243846, LOC104224901, LOC104238307,
LOC104224714, LOC104239136, LOC104243340, LOC104241059, LOC104235430, LOC104210383, LOC104250039, LOC104214239, LOC104246911, LOC104247183, LOC104236161, LOC104211339, LOC104221204, LOC104215908, LOC104234691, LOC104216672, LOC104234250, LOC104232590, LOC104237085, LOC104244031, LOC104240712, LOC104236222, LOC104228024, LOC104238890, LOC104225693,
LOC104233936, LOC104240885, LOC104211318, LOC104224520, LOC104233964, LOC104214677, LOC104246852, LOC104221207, LOC104222767, LOC104249874, LOC104217401, LOC104243058, LOC104232933, LOC104217841, LOC104231526, LOC104248748, LOC104223158, LOC104218049, LOC104219361, LOC104235690, LOC104225937, LOC104218644, LOC104218319, LOC104223142, LOC104248076,
LOC104247383, LOC104225899, LOC104226264, TRNAA-AGC, TRNAS-UGA, LOC104230524, LOC104246624, LOC104236949, LOC104233370, LOC104218660, LOC104217139, LOC104219049, LOC104218326, LOC104247452, LOC104249114, LOC104222404, LOC104249985, LOC104243705, LOC104243904, LOC104221289, LOC104221041, LOC104248591, LOC104242926, LOC104239591, LOC104230249,
LOC104218607, LOC104222797, LOC104246513, LOC104241797, LOC104242141, LOC104229667, LOC104234799, LOC104239572, LOC104217659, LOC104226394, LOC104215581, LOC104220976, LOC104213065, LOC104231426, LOC104244506, LOC104244040, LOC104239264, LOC104212649, LOC104224631, LOC104218153, LOC104231184, LOC104244823, LOC104214328, LOC104228071, LOC104213615,
LOC104245806, LOC104223380, LOC104237723, LOC104217792, LOC104244007, LOC104229569, LOC104234445, LOC104244101, LOC104230671, LOC104210887, LOC104223669, LOC104212037, LOC104224360, LOC104223190, LOC104223747, LOC104220833, LOC104220947, LOC104249285, LOC104247256, LOC104246375, LOC104245233, LOC104216271, LOC104215874, LOC104233690, LOC104210067,
LOC104217997, LOC104223597, LOC104211961, LOC104219797, LOC104220135, LOC104233392, LOC104227589, LOC104246900, LOC104216171, LOC104224144, LOC104218041, LOC104222239, LOC104228933, LOC104214068, LOC104229901, LOC104243745, LOC104211754, LOC104210547, LOC104217609, LOC104223870, LOC104219842, LOC104238234, LOC104218483, LOC104239424, LOC104223952,
LOC104240179, LOC104225150, LOC104234504, LOC104236958, LOC104214182, LOC104235315, LOC104229592, LOC104240425, LOC104241732, LOC104233091, LOC104230444, LOC104246648, LOC104245717, LOC104249910, LOC104215162, LOC104229286, LOC104233440, LOC104214170, LOC104221006, LOC104212053, LOC104241235, LOC104222762, LOC104219030, LOC104232638, LOC104213703,
LOC104230438, LOC104215773, LOC104248813, LOC104233741, LOC104220620, LOC104221059, LOC104210941, LOC104212549, LOC104223656, LOC104239936, LOC104248413, LOC104216760, LOC104230329, LOC104211596, LOC104226421, LOC104225455, LOC104239088, LOC104212030, LOC104242201, LOC104221172, LOC104229511, LOC104249289, LOC104235559, LOC104248170, LOC104216630,
LOC104236975, LOC104214858, LOC104238573, LOC104246070, LOC104238064, LOC104225997, LOC104224840, LOC104221367, LOC104235963, LOC104217888, LOC104225371, LOC104238746, LOC104236192, LOC104239579, LOC104235156, LOC104240600, LOC104215734, LOC104213927, LOC104237780, LOC104223270, LOC104222700, LOC104237767, LOC104211519, LOC104244856, LOC104248386,
LOC104226942, LOC104242527, LOC104240935, LOC104224345, LOC104232083, LOC104245673, LOC104236552, LOC104247719, LOC104223715, LOC104246178, LOC104249567, LOC104217342, LOC104222198, LOC104219461, LOC104235961, LOC104223761, LOC104235591, LOC104213979, LOC104230208, LOC104238389, LOC104216522, LOC104221340, LOC104247294, LOC104231852, LOC104230678,
LOC104214579, LOC104223442, LOC104216778, LOC104240899, LOC104235793, LOC104245621, LOC104235232, LOC104211509, LOC104213225, LOC104248878, LOC104221484, LOC104249403, LOC104213097, LOC104242262, LOC104241262, LOC104241386, LOC104234248, LOC104224016, LOC104235818, LOC104242678, LOC104213331, LOC104248827, LOC104233774, LOC104210476, LOC104214866,
LOC104221805, LOC104231224, LOC104238940, LOC104232902, TRNAT-UGU, LOC104230207, LOC104244858, LOC104212694, LOC104243986, LOC104217661, LOC104234581, LOC104230859, LOC104224216, LOC104210978, LOC104242619, LOC104246363, LOC104214464, LOC104241769, LOC104224088, LOC104241996, LOC104235937, LOC104229746, LOC104223494, LOC104221248, LOC104223705,
LOC104231006, LOC104245162, LOC104212933, LOC104215643, LOC104248289, LOC104218936, LOC104212364, LOC104210349, LOC104234202, LOC104244063, LOC104210589, LOC104234749, LOC104231083, LOC104235056, LOC104211414, LOC104228625, TRNAD-GUC, LOC104241772, LOC104231057, TRNAV-AAC, LOC104238881

Regulon: LOC104238623 targets
